A KEGG organism pathway
Organism: Microbacterium schleiferi (Prokaryotes > Bacteria > Actinomycetota > Microbacterium)
Derived from the reference map by orthology, which does not show that the pathway is active here.

Reactions:
L-Alanine <=> D-Alanine (R00401, EC 5.1.1.1). Catalysed by alanine racemase: alr (IT882_02695), IT882_06310, IT882_06315.
D-Glutamine => D-Glutamate. D-Glutamine + H2O <=> D-Glutamate + Ammonia (R01579, EC 3.5.1.2). Catalysed by phosphoribosylformylglycinamidine synthase subunit PurQ / glutaminase: purQ (IT882_00620).
D-Glutamate => UDP-N-acetylmuramoyl-L-alanyl-D-glutamate. ATP + UDP-N-acetylmuramoyl-L-alanine + D-Glutamate <=> ADP + Orthophosphate + UDP-N-acetylmuramoyl-L-alanyl-D-glutamate (R02783, EC 6.3.2.9). Catalysed by UDP-N-acetylmuramoylalanine--D-glutamate ligase: IT882_06165.
L-Glutamate <=> D-Glutamate (R00260, EC 5.1.1.3). Catalysed by glutamate racemase: IT882_10250.
LL-2,6-Diaminoheptanedioate <=> meso-2,6-Diaminoheptanedioate (R02735, EC 5.1.1.7). Catalysed by diaminopimelate epimerase: IT882_05035.
meso-2,6-Diaminoheptanedioate => L-Lysine. meso-2,6-Diaminoheptanedioate <=> L-Lysine + CO2 (R00451, EC 4.1.1.20). Catalysed by diaminopimelate decarboxylase: lysA (IT882_04185).

This pathway is D-Amino acid metabolism - Microbacterium schleiferi.
KEGG pathway msf00470
Class: Metabolism > Metabolism of other amino acids
